Redox homeostasis > ascorbate-based redox regulation > monodehydroascorbate reductase (MDAR)
Saccharum spontaneum, MapMan bin assignment (PLAZA 5.0)

Identifier: 10.5.2
Parent bin: Redox homeostasis > ascorbate-based redox regulation

Genes assigned to this bin (12):
- Sspon.02G0018830-2B
- Sspon.06G0011470-4D
- Sspon.06G0011470-1A
- Sspon.06G0004300-1A
- Sspon.02G0018830-4D
- Sspon.02G0018830-2P
- Sspon.06G0004300-2D
- Sspon.02G0018830-3C
- Sspon.06G0011470-2B
- Sspon.02G0018830-1A
- Sspon.06G0011470-3C
- Sspon.02G0018830-1P
